Organism: Lotus japonicus
Source: MapMan bin assignment (PLAZA 5.0)

Protein kinase (1):
Lj1g0006867

Alpha-AURORA kinase activator (3):
Lj2g0008063, Lj2g0012128, Lj4g0017986

SNARE vesicle fusion complex (13):
Lj1g0001952, Lj1g0009688, Lj1g0012854, Lj2g0014174, Lj3g0001058, Lj3g0016165, Lj4g0013089, Lj4g0013250, Lj4g0026409, Lj5g0009543, Lj6g0000680, Lj6g0024468, Lj6g0027287

Assembly protein (3):
Lj2g0004837, Lj3g0024654, Lj4g0018865

Maturation factor (1):
Lj6g0006190

Phragmoplastin (7):
Lj1g0027828, Lj3g0025908, Lj3g0028041, Lj4g0006410, Lj4g0008713, Lj4g0011334, LjContig00312_ERROPOS870357g0006820

Phragmoplastin-interacting factor (1):
Lj5g0015550

MapMan bin: Cell cycle organisation > cytokinesis > cell-plate formation
Identifier: 13.4.2
Parent bin: Cell cycle organisation > cytokinesis
Child terms with annotated genes: Cell cycle organisation > cytokinesis > cell-plate formation > protein kinase (alpha-AURORA/AUR) (1); Cell cycle organisation > cytokinesis > cell-plate formation > alpha-AURORA kinase activator (TPXL2/3) (3); Cell cycle organisation > cytokinesis > cell-plate formation > SNARE cell-plate vesicle fusion complex (13); Cell cycle organisation > cytokinesis > cell-plate formation > cell-plate-SNARE assembly protein (SEC11/KEULE) (3); Cell cycle organisation > cytokinesis > cell-plate formation > cell plate maturation factor (AIR9) (1); Cell cycle organisation > cytokinesis > cell-plate formation > phragmoplastin (DRP1) (7); Cell cycle organisation > cytokinesis > cell-plate formation > phragmoplastin-interacting factor (PHIP1) (1)
